Organism: Odoribacter laneus YIT 12061. Proteins placed by automatic annotation (unreviewed entries).

Sub-pathway: acetyl-CoA from acetate
Step 1 of 2: acetate kinase (EC 2.7.2.1). Genes: ackA (HMPREF9449_00884, H1DF48)
  acetate + ATP = acetyl phosphate + ADP [RHEA:11352]

Pathway: acetyl-CoA biosynthesis (metabolic intermediate biosynthesis) in Odoribacter laneus YIT 12061.
